One subsystem of Gut microbiome atlas model msp_0371, a genome-scale metabolic model of unclassified Roseburia (metagenomic species pangenome msp_0371): 17 reactions.
The model file names no subsystems; reactions are grouped by the subsystem or pathway that their identifiers have in BiGG, VMH, KEGG or MetaCyc, so a group may be only a fragment of its pathway.

1. (R)-Mevalonate:NAD+ oxidoreductase (CoA-acetylating), EC 1.1.1.88
   2 NAD + CoA + Mevalonic acid <-> 2 NADH + 2 H+ + HMG-CoA  (cytosol)

2. ATP:(R)-5-phosphomevalonate phosphotransferase, EC 2.7.4.2
   ATP + 5-phosphomevalonate <-> ADP + 5-diphosphomevalonate  (cytosol)

3. ATP:(R)-5-diphosphomevalonate carboxy-lyase (dehydrating), EC 4.1.1.33
   ATP + 5-diphosphomevalonate -> ADP + Phosphate + CO2 + Isopentenyldiphosphate  (cytosol)

4. Isopentenyl-diphosphate delta3-delta2-isomerase, EC 5.3.3.2
   Isopentenyldiphosphate <-> DMAPP  (cytosol)

5. Dimethylallyl-diphosphate:isopentenyl-diphosphate, EC 2.5.1.1, 2.5.1.10, 2.5.1.29
   Isopentenyldiphosphate + DMAPP -> PPi + Geranyldiphosphate  (cytosol)

6. Geranyl-diphosphate:isopentenyl-diphosphate geranyltrans-transferase, EC 2.5.1.1, 2.5.1.10, 2.5.1.29
   Isopentenyldiphosphate + Geranyldiphosphate -> PPi + Farnesyldiphosphate  (cytosol)

7. trans,trans-Farnesyl-diphosphate:isopentenyl-diphosphate, EC 2.5.1.29
   Isopentenyldiphosphate + Farnesyldiphosphate -> PPi + Geranylgeranyl diphosphate  (cytosol)

8. decaprenyl synthase, EC 2.5.1.91
   7 Isopentenyldiphosphate + Farnesyldiphosphate -> 7 PPi + all trans Decaprenyl diphosphate  (cytosol)

9. di-trans,poly-cis-Decaprenyl-diphosphate:isopentenyl-diphosphate, EC 2.5.1.31
   7 Isopentenyldiphosphate + trans,trans,cis-Geranylgeranyl diphosphate -> 7 PPi + Bactoprenyl diphosphate  (cytosol)

10. CTP: 2-C-Methyl-D-erythritol 4-phosphate cytidylyltransferase, EC 2.7.7.60
   CTP + 2-C-methyl-D-erythritol4-phosphate <-> PPi + 4--cytidine5-diphospho-2-C-methyl-D-erythritol  (cytosol)

11. ATP: 4-(Cytidine 5'-diphospho)-2-C-methyl-D-erythritol, EC 2.7.1.148
   ATP + 4--cytidine5-diphospho-2-C-methyl-D-erythritol <-> ADP + 2-phospho-4--cytidine5-diphospho-2-C-methyl-D-erythritol  (cytosol)

12. 2-Phospho-4-(cytidine 5'-diphospho)-2-C-methyl-D-erythritol, EC 4.6.1.12
   CMP + 2-C-methyl-D-erythritol2-4-cyclodiphosphate -> 2-phospho-4--cytidine5-diphospho-2-C-methyl-D-erythritol  (cytosol)

13. 1-Deoxy-D-xylulose-5-phosphate isomeroreductase, EC 1.1.1.267
   NADP + 2-C-methyl-D-erythritol4-phosphate <-> NADPH + H+ + 1-deoxy-D-xylulose5-phosphate  (cytosol)

14. S-Adenosyl-L-methionine:protein-C-terminal-S-farnesyl-L-cysteine, EC 2.1.1.100
   S-Adenosyl-L-methionine + Protein C-terminal S-farnesyl-L-cysteine -> S-Adenosyl-homocysteine + Protein C-terminal S-farnesyl-L-cysteine methyl ester  (cytosol)

15. (E)-4-hydroxy-3-methylbut-2-en-1-yl-diphosphate:oxidized ferredoxinoxidoreductase (hydrating), EC 1.17.7.1
   2-C-methyl-D-erythritol2-4-cyclodiphosphate + 2 Reducedferredoxin <-> H2O + 1-Hydroxy-2-methyl-2-butenyl 4-diphosphate + 2 Oxidizedferredoxin  (cytosol)

16. isopentenyl-diphosphate:NAD(P)+ oxidoreductase, EC 1.17.1.2
   NADPH + H+ + 1-Hydroxy-2-methyl-2-butenyl 4-diphosphate -> H2O + NADP + Isopentenyldiphosphate  (cytosol)

17. 1-hydroxy-2-methyl-2-(E)-butenyl 4-diphosphate reductase (dmpp), EC 1.17.1.2
   NADH + H+ + 1-Hydroxy-2-methyl-2-butenyl 4-diphosphate -> H2O + NAD + DMAPP  (cytosol)

Subsystem: Terpenoid backbone biosynthesis